# Protein export - Campylobacter cuniculorum
KEGG pathway ccun03060
Organism: Campylobacter cuniculorum (Prokaryotes > Bacteria > Campylobacterota > Campylobacter)
Genes are placed on KEGG's reference pathway by orthology. The organism may not use every step.
Class: Genetic Information Processing > Folding, sorting and degradation

Genes
secY (CCUN_0030): preprotein translocase SecYEG, SecY subunit [K03076]
secE (CCUN_0634): preprotein translocase SecYEG, SecE subunit [K03073]
secG (CCUN_0587): preprotein translocase SecYEG, SecG subunit [K03075]
secD (CCUN_1746): protein-export membrane protein SecD [K03072]
secF (CCUN_1747): protein-export membrane protein SecF [K03074]
yajC (CCUN_1745): preprotein translocase subunit YajC [K03210]
oxaA (CCUN_0726): membrane protein insertase, YidC/Oxa1 family [K03217]
secA (CCUN_0838): preprotein translocase, SecA subunit [K03070; EC 7.4.2.8]
ffh (CCUN_0864): signal recognition particle protein [K03106; EC 3.6.5.4]
srpB (CCUN_1585): bacterial signal recognition particle RNA (4.5S RNA) [K01983]
ftsY (CCUN_1444): cell division protein FtsY [K03110]
CCUN_1504: twin arginine translocation system, TatA/E family protein [K03116]
CCUN_0874: twin arginine translocation system, TatB family protein [K03117]
tatC (CCUN_0873): twin arginine translocation system, TatC protein [K03118]
lepB (CCUN_0990): leader peptidase (signal peptidase I) [K03100; EC 3.4.21.89]
lspA (CCUN_1620): prolipoprotein signal peptidase II [K03101; EC 3.4.23.36]
